Chloroalkane and chloroalkene degradation - Paracoccus albus
KEGG pathway pals00625
Organism: Paracoccus albus (Prokaryotes > Bacteria > Alphaproteobacteria > Paracoccus)
The steps and any description are KEGG's general ones. This genome's genes are matched to them by orthology.
Only part of this genome's gene assignments is listed here.
Class: Metabolism > Xenobiotics biodegradation and metabolism

Reactions
- Chloroacetaldehyde => Chloroacetic acid. Chloroacetaldehyde + NAD+ + H2O <=> Chloroacetic acid + NADH + H+ (R05286, EC 1.2.1.3). Catalysed by aldehyde dehydrogenase (NAD+): PAF20_00620, PAF20_06765, PAF20_14255.
- trans-3-Chloro-2-propene-1-ol => trans-3-Chloroallyl aldehyde. trans-3-Chloro-2-propene-1-ol + NAD+ <=> trans-3-Chloroallyl aldehyde + NADH + H+ (R05233, EC 1.1.1.1). Catalysed by S-(hydroxymethyl)glutathione dehydrogenase / alcohol dehydrogenase: PAF20_07565; alcohol dehydrogenase, propanol-preferring: adhP (PAF20_17445).
- trans-3-Chloroallyl aldehyde => trans-3-Chloroacrylic acid. trans-3-Chloroallyl aldehyde + H2O <=> trans-3-Chloroacrylic acid + 2 H+ (R05237, EC 1.2.1.3). Catalysed by aldehyde dehydrogenase (NAD+): PAF20_00620, PAF20_06765, PAF20_14255.
- cis-3-Chloro-2-propene-1-ol => cis-3-Chloroallyl aldehyde. cis-3-Chloro-2-propene-1-ol + NAD+ <=> cis-3-Chloroallyl aldehyde + NADH + H+ (R05234, EC 1.1.1.1). Catalysed by S-(hydroxymethyl)glutathione dehydrogenase / alcohol dehydrogenase: PAF20_07565; alcohol dehydrogenase, propanol-preferring: adhP.
- cis-3-Chloroallyl aldehyde => cis-3-Chloroacrylic acid. cis-3-Chloroallyl aldehyde + H2O <=> cis-3-Chloroacrylic acid + 2 H+ (R05238, EC 1.2.1.3). Catalysed by aldehyde dehydrogenase (NAD+): PAF20_00620, PAF20_06765, PAF20_14255.
